# Starch and sucrose metabolism - Halopseudomonas maritima
KEGG pathway harr00500
Organism: Halopseudomonas maritima (Prokaryotes > Bacteria > other Gammaproteobacteria > Halopseudomonas)
Projected from a reference pathway through KEGG orthologs, so not all of it need apply to this organism.
Class: Metabolism > Carbohydrate metabolism

[Reactions]
D-Glucose 1-phosphate => UDP-glucose. UTP + D-Glucose 1-phosphate <=> Diphosphate + UDP-glucose (R00289, EC 2.7.7.9). Catalysed by UTP--glucose-1-phosphate uridylyltransferase: galU (HV822_02500).
D-Glucose 1-phosphate <=> D-Glucose 6-phosphate (R08639, EC 5.4.2.2). Catalysed by phosphomannomutase / phosphoglucomutase: HV822_09310.
D-Glucose 6-phosphate <=> D-Fructose 6-phosphate (R00771, EC 5.3.1.9). Catalysed by glucose-6-phosphate isomerase: pgi (HV822_02490).
